A KEGG organism pathway
Organism: Candidatus Paraluminiphilus aquimaris (Prokaryotes > Bacteria > other Gammaproteobacteria > Paraluminiphilus)
Projected from a reference pathway through KEGG orthologs, so not all of it need apply to this organism.

Reaction sequence 1:
(1) GTP => 2,5-Diamino-6-(5-phospho-D-ribosylamino)pyrimidin-4(3H)-one. GTP + 4 H2O <=> Formate + 2,5-Diamino-6-(5-phospho-D-ribosylamino)pyrimidin-4(3H)-one + 2 Orthophosphate (R00425, EC 3.5.4.25). Catalysed by 3,4-dihydroxy 2-butanone 4-phosphate synthase / GTP cyclohydrolase II: E0F26_04570, ribB (E0F26_10660).
(2) 2,5-Diamino-6-(5-phospho-D-ribosylamino)pyrimidin-4(3H)-one => 5-Amino-6-(5'-phosphoribosylamino)uracil. 2,5-Diamino-6-(5-phospho-D-ribosylamino)pyrimidin-4(3H)-one + H2O <=> 5-Amino-6-(5'-phosphoribosylamino)uracil + Ammonia (R03459, EC 3.5.4.26). Catalysed by diaminohydroxyphosphoribosylaminopyrimidine deaminase / 5-amino-6-(5-phosphoribosylamino)uracil reductase: ribD (E0F26_04560).
(3) 5-Amino-6-(5'-phosphoribosylamino)uracil => 5-Amino-6-(5'-phospho-D-ribitylamino)uracil. 5-Amino-6-(5'-phospho-D-ribitylamino)uracil + NADP+ <=> 5-Amino-6-(5'-phosphoribosylamino)uracil + NADPH + H+ (R03458, EC 1.1.1.193). Catalysed by diaminohydroxyphosphoribosylaminopyrimidine deaminase / 5-amino-6-(5-phosphoribosylamino)uracil reductase: ribD.
(4) 5-Amino-6-(5'-phospho-D-ribitylamino)uracil => 5-Amino-6-(1-D-ribitylamino)uracil. 5-Amino-6-(5'-phospho-D-ribitylamino)uracil + H2O <=> 5-Amino-6-(1-D-ribitylamino)uracil + Orthophosphate (R07280, EC 3.1.3.104). Catalysed by FMN hydrolase / 5-amino-6-(5-phospho-D-ribitylamino)uracil phosphatase: E0F26_00890.
(5) New starting compound: D-Ribulose 5-phosphate => L-3,4-Dihydroxybutan-2-one 4-phosphate. D-Ribulose 5-phosphate <=> L-3,4-Dihydroxybutan-2-one 4-phosphate + Formate (R07281, EC 4.1.99.12). Catalysed by 3,4-dihydroxy 2-butanone 4-phosphate synthase / GTP cyclohydrolase II: E0F26_04570, ribB.
(6) 5-Amino-6-(1-D-ribitylamino)uracil + L-3,4-Dihydroxybutan-2-one 4-phosphate => 6,7-Dimethyl-8-(D-ribityl)lumazine. 5-Amino-6-(1-D-ribitylamino)uracil + L-3,4-Dihydroxybutan-2-one 4-phosphate <=> 6,7-Dimethyl-8-(D-ribityl)lumazine + 2 H2O + Orthophosphate (R04457, EC 2.5.1.78). Catalysed by 6,7-dimethyl-8-ribityllumazine synthase: E0F26_04575.
(7) 6,7-Dimethyl-8-(D-ribityl)lumazine => Riboflavin. 2 6,7-Dimethyl-8-(D-ribityl)lumazine <=> Riboflavin + 5-Amino-6-(1-D-ribitylamino)uracil (R00066, EC 2.5.1.9). Catalysed by riboflavin synthase: E0F26_04565.
(8) Riboflavin => FMN. ATP + Riboflavin <=> ADP + FMN (R00549, EC 2.7.1.26). Catalysed by riboflavin kinase / FMN adenylyltransferase: E0F26_05660.
(9) FMN => FAD. ATP + FMN <=> Diphosphate + FAD (R00161, EC 2.7.7.2). Catalysed by riboflavin kinase / FMN adenylyltransferase: E0F26_05660.

Further reactions:
- FMN => Riboflavin. FMN + H2O <=> Riboflavin + Orthophosphate (R00548, EC 3.1.3.102). Catalysed by FMN hydrolase / 5-amino-6-(5-phospho-D-ribitylamino)uracil phosphatase: E0F26_00890.
- Dimethylallyl phosphate + Reduced FMN => Prenylated FMNH2. Dimethylallyl phosphate + Reduced FMN <=> Prenylated FMNH2 + Orthophosphate (R11225, EC 2.5.1.129). Catalysed by flavin prenyltransferase: E0F26_10810.
- Dimethylallyl diphosphate => Dimethylallyl phosphate. Dimethylallyl diphosphate + H2O <=> Dimethylallyl phosphate + Orthophosphate (R12896, EC 3.6.1.-). Catalysed by ADP-ribose diphosphatase: E0F26_05650.

Compounds on the reference map, across all species:
FAD; GTP; FMN; D-Ribulose 5-phosphate; Dimethylallyl diphosphate; Riboflavin; Ribitol; Reduced riboflavin; 5-Amino-6-(5'-phosphoribosylamino)uracil; 2,5-Diamino-6-(5-phospho-D-ribosylamino)pyrimidin-4(3H)-one; FADH2; Prenol; Lumichrome; Reduced FMN; Dimethylbenzimidazole; 6,7-Dimethyl-8-(D-ribityl)lumazine; 5-Amino-6-(5'-phospho-D-ribitylamino)uracil; 5-Amino-6-(1-D-ribitylamino)uracil; 7-Hydroxy-6-methyl-8-ribityllumazine; L-3,4-Dihydroxybutan-2-one 4-phosphate; 2-Amino-5-formylamino-6-(5-phospho-D-ribosylamino)pyrimidin-4(3H)-one; 2,5-Diamino-6-(5-phospho-D-ribitylamino)pyrimidin-4(3H)-one; Dimethylallyl phosphate; Prenylated FMNH2

The pathway described above: Riboflavin metabolism - Candidatus Paraluminiphilus aquimaris
KEGG pathway paqm00740
Class: Metabolism > Metabolism of cofactors and vitamins

Modules complete in this genome:
- Riboflavin biosynthesis, plants and bacteria, GTP => riboflavin/FMN/FAD (M00125)

Related pathways:
- Pentose phosphate pathway; Pentose and glucuronate interconversions; Purine metabolism; Porphyrin metabolism; Terpenoid backbone biosynthesis
